Organism: Calamus simplicifolius
Source: MapMan bin assignment (PLAZA 5.0)

Genes assigned to this bin (1):
- CALSI_Maker00010562

MapMan bin: Lipid metabolism > galactolipid and sulfolipid biosynthesis > plastidial UDP-glucose pyrophosphorylase
Identifier: 5.3.5
Parent bin: Lipid metabolism > galactolipid and sulfolipid biosynthesis
